Organism: Boechera stricta
Source: BstrictaCyc enzyme list, placed on PMN pathways by enzyme name (computationally predicted pathway/genome database)

Steps:
1. urate + dioxygen + H2O => (S)-5-hydroxyisourate + hydrogen peroxide (EC 1.7.3.3)
   enzyme: urate hydroxylase, encoded by Bostr.13404s0033
2. (S)-5-hydroxyisourate + H2O => (S)-2-oxo-4-hydroxy-4-carboxy-5-ureidoimidazoline + H+ (EC 3.5.2.17)
   enzyme: 5-hydroxyisourate hydrolase, encoded by Bostr.26833s0430
3. H+ + (S)-2-oxo-4-hydroxy-4-carboxy-5-ureidoimidazoline => (S)-(+)-allantoin + CO2 (EC 4.1.1.97)
   enzyme: 5-hydroxy-2-oxo-4-ureido-2,5-dihydro-1H imidazole-5-carboxylate decarboxylase, encoded by Bostr.26833s0430

Genes (2): Bostr.13404s0033, Bostr.26833s0430

The pathway described above is: urate conversion to allantoin I

Identifier: PWY-5691
Pathway class: Urate Degradation
Linked pathways: (S)-(+)-allantoin -> Allantoin Degradation
Evidence in the reference record: computational, experimental
References: PMID 1998721

Summary (from the reference record of this pathway):
The purine degradation pathway plays an important role in nitrogen metabolism in most organisms. The final product of de novo purine biosynthesis, IMP, is degraded through sequential enzymatic steps into urate, which contains a high level of nitrogen [PMID 11891236] (see purine nucleotides degradation I (plants)). In most organisms, including some bacteria, plants, and certain animals, urate is metabolized via a common pathway, producing the stereospecific form (S)-(+)-allantoin as the final product [PMID 16317038]. Some organisms that are not able to degrade urate include humans, apes, birds and reptiles [PMID 16462750]. It has previously been thought that allantoin is formed from urate in a single step, catalyzed by sepiapterin reductase. However, it is now established that the process involves three different enzymes [PMID 16462750]. In the first step of the pathway factor-independent urate hydroxylase catalyzes the conversion of urate to 5-hydroxyisourate. 5-hydroxyisourate is relatively unstable, and indeed decomposes in vitro to yield allantoin. However, this spontaneous reaction is unlikely to be physiologically relevant, because spontaneous decomposition yields racemic allantoin, while organisms contain mostly the (S)-(+)-allantoin enantiomer. An enzyme that catalyzes the hydrolysis of the N1-C6 bond of 5-hydroxyisourate, forming 2-oxo-4-hydroxy-4-carboxy-5-ureidoimidazoline, has been discovered and isolated from Glycine max [PMID 10567345]. An enzyme that catalyzes the decarboxylation of 2-oxo-4-hydroxy-4-carboxy-5-ureidoimidazoline to (S)-(+)-allantoin was first discovered in mouse [PMID 16462750] and later purified from Arabidopsis thaliana col[PMID 20167108, 20511299] and Bacillus subtilis [PMID 17567580]. This pathway is part of various metaboilc processes, including both degradative pathways, such as the degradation of purines to glyoxylate and urea or ammonia, and biosynthetic pathways, such as the plant biosynthesis of ureides, which is part of the mechanism used by tropical legumes to trasport the nitrogen fixed by their bacterial symbionts in the root nodules to the rest of the plant (see ureide biosynthesis).
